EMBL GEMs Pseudooceanicola nanhaiensis DSM 18065: Fatty Acid Degradation
Organism: Pseudooceanicola nanhaiensis DSM 18065
3 reactions and 4 genes.
The model file names no subsystems; reactions are grouped by the subsystem or pathway that their identifiers have in BiGG, VMH, KEGG or MetaCyc, so a group may be only a fragment of its pathway.

1. Acyl-CoA dehydrogenase (butanoyl-CoA) (ACOAD1), EC 1.3.99.2
   Crotonoyl-CoA + H+ + NADH => Butanoyl-CoA + NAD+  (cytosol)
   Genes: WP_028288669.1

2. Acyl-CoA dehydrogenase (hexanoyl-CoA) (ACOAD2), EC 1.3.1.44
   H+ + Trans-Hex-2-enoyl-CoA + NADH => Hexanoyl-CoA (n-C6:0CoA) + NAD+  (cytosol)
   Genes: Q344_RS0111880 [WP_028286900_1] or WP_028288669.1

3. Fatty acid  CoA ligase  tetradecanoate (FACOAL140)
   ATP + CoA + Tetradecanoate (n-C14:0) => AMP + Diphosphate + Tetradecanoyl-CoA (n-C14:0CoA)  (cytosol)
   Genes: Q344_RS0100250 [WP_051630161_1] or Q344_RS24085 [WP_051630658_1]